# Amino sugar and nucleotide sugar metabolism - Kordiimonas sp. SCSIO 12610
KEGG pathway koz00520
Organism: Kordiimonas sp. SCSIO 12610 (Prokaryotes > Bacteria > Alphaproteobacteria > Kordiimonas)
Genes are placed on KEGG's reference pathway by orthology. The organism may not use every step.
Only part of this genome's gene assignments is listed here.
Class: Metabolism > Glycan biosynthesis and metabolism

[UDP-MurNAc biosynthesis, Fru-6P => UDP-MurNAc (module M00995, complete in this genome)]
Step 1: D-Fructose 6-phosphate => D-Glucosamine 6-phosphate. L-Glutamine + D-Fructose 6-phosphate <=> L-Glutamate + D-Glucosamine 6-phosphate (R00768, EC 2.6.1.16). Catalysed by glutamine---fructose-6-phosphate transaminase (isomerizing): glmS (KFF44_13885).
Step 2: D-Glucosamine 6-phosphate <=> alpha-D-Glucosamine 1-phosphate. Reaction R02060.
Step 3: alpha-D-Glucosamine 1-phosphate => N-Acetyl-alpha-D-glucosamine 1-phosphate. Acetyl-CoA + alpha-D-Glucosamine 1-phosphate <=> CoA + N-Acetyl-alpha-D-glucosamine 1-phosphate (R05332, EC 2.3.1.157). Catalysed by bifunctional UDP-N-acetylglucosamine pyrophosphorylase / glucosamine-1-phosphate N-acetyltransferase: glmU (KFF44_13890).
Step 4: N-Acetyl-alpha-D-glucosamine 1-phosphate => UDP-N-acetyl-alpha-D-glucosamine. UTP + N-Acetyl-alpha-D-glucosamine 1-phosphate <=> Diphosphate + UDP-N-acetyl-alpha-D-glucosamine (R00416, EC 2.7.7.23). Catalysed by bifunctional UDP-N-acetylglucosamine pyrophosphorylase / glucosamine-1-phosphate N-acetyltransferase: glmU.
Step 5: UDP-N-acetyl-alpha-D-glucosamine => UDP-N-acetyl-3-(1-carboxyvinyl)-D-glucosamine. Phosphoenolpyruvate + UDP-N-acetyl-alpha-D-glucosamine <=> UDP-N-acetyl-3-(1-carboxyvinyl)-D-glucosamine + Orthophosphate (R00660, EC 2.5.1.7). Catalysed by UDP-N-acetylglucosamine 1-carboxyvinyltransferase: murA (KFF44_01975).
Step 6: UDP-N-acetyl-3-(1-carboxyvinyl)-D-glucosamine => UDP-N-acetylmuramate. UDP-N-acetylmuramate + NAD+ <=> UDP-N-acetyl-3-(1-carboxyvinyl)-D-glucosamine + NADH + H+ (R03191, EC 1.3.1.98). Catalysed by UDP-N-acetylmuramate dehydrogenase: murB (KFF44_05780). Alternatively: UDP-N-acetylmuramate + NADP+ <=> UDP-N-acetyl-3-(1-carboxyvinyl)-D-glucosamine + NADPH + H+ (R03192, EC 1.3.1.98). Catalysed by UDP-N-acetylmuramate dehydrogenase: murB.

[Further reactions]
- N-Acetylmuramic acid alpha-1-phosphate => UDP-N-acetylmuramate. N-Acetylmuramic acid alpha-1-phosphate + UTP <=> UDP-N-acetylmuramate + Diphosphate (R11025, EC 2.7.7.99). Catalysed by N-acetyl-alpha-D-muramate 1-phosphate uridylyltransferase: KFF44_15690.
- D-Glucose 1-phosphate <=> UDP-glucose. UTP + D-Glucose 1-phosphate <=> Diphosphate + UDP-glucose (R00289, EC 2.7.7.9). Catalysed by UTP--glucose-1-phosphate uridylyltransferase: galU (KFF44_05095).
- alpha-D-Galactose => alpha-D-Galactose 1-phosphate. ATP + alpha-D-Galactose <=> ADP + alpha-D-Galactose 1-phosphate (R01092, EC 2.7.1.6). Catalysed by galactokinase: galK (KFF44_13365).
- UDP-glucuronate <=> UDP-D-galacturonate (R01385, EC 5.1.3.6). Catalysed by UDP-glucuronate 4-epimerase: KFF44_06185.
- UDP-glucose <=> UDP-alpha-D-galactose (R00291, EC 5.1.3.2). Catalysed by UDP-glucose 4-epimerase: galE (KFF44_04990), galE (KFF44_09990).
- UDP-N-acetyl-alpha-D-glucosamine <=> UDP-N-acetyl-D-mannosamine (R00420, EC 5.1.3.14). Catalysed by UDP-N-acetylglucosamine 2-epimerase (non-hydrolysing): wecB (KFF44_11355).
- Chitobiose => N-Acetyl-D-glucosamine. Chitobiose + H2O <=> 2 N-Acetyl-D-glucosamine (R00022, EC 3.2.1.52). Catalysed by beta-N-acetylhexosaminidase: nagZ (KFF44_10415).
- alpha-D-Glucose 6-phosphate <=> beta-D-Fructose 6-phosphate (R02740, EC 5.3.1.9). Catalysed by glucose-6-phosphate isomerase: pgi (KFF44_05290).
- alpha-D-Glucose 6-phosphate <=> D-Fructose 6-phosphate (R13199, EC 5.3.1.9). Catalysed by glucose-6-phosphate isomerase: pgi.
- D-Glucose 1-phosphate => dTDP-glucose. dTTP + D-Glucose 1-phosphate <=> Diphosphate + dTDP-glucose (R02328, EC 2.7.7.24). Catalysed by glucose-1-phosphate thymidylyltransferase: rfbA (KFF44_05040).

[Modules complete in this genome]
- UDP-Gal biosynthesis, Gal => UDP-Gal (M00554)
- UDP-GlcNAc biosynthesis, prokaryotes, Fru-6P => UDP-GlcNAc (M00909)
- UDP-MurNAc biosynthesis, Fru-6P => UDP-MurNAc (M00995)
- UDP-GlcA/GalA biosynthesis, UDP-Glc => UDP-GlcA => UDP-GalA (M00999)
